Organism: Natranaeroarchaeum sulfidigenes. Proteins placed by automatic annotation (unreviewed entries).

Sub-pathway: L-valine from pyruvate
Step 1 of 4: acetolactate synthase (EC 2.2.1.6). Genes: ilvB (AArcS_0839, A0A897MSR7)
  2 pyruvate + H(+) = (2S)-2-acetolactate + CO2 [RHEA:25249]
Step 2 of 4: ketol-acid reductoisomerase (NADP(+)) (EC 1.1.1.86); ketol-acid reductoisomerase [NAD(P)(+)] (EC 1.1.1.383); ketol-acid reductoisomerase (NAD(+)) (EC 1.1.1.382). Genes: ilvC (AArcS_0837, A0A897MNY2)
  (2R)-2,3-dihydroxy-3-methylbutanoate + NADP(+) = (2S)-2-acetolactate + NADPH + H(+) [RHEA:22068]
  (2R,3R)-2,3-dihydroxy-3-methylpentanoate + NADP(+) = (S)-2-ethyl-2-hydroxy-3-oxobutanoate + NADPH + H(+) [RHEA:13493]
  (2R)-2,3-dihydroxy-3-methylbutanoate + NAD(+) = (2S)-2-acetolactate + NADH + H(+) [RHEA:30627]
Step 3 of 4: dihydroxy-acid dehydratase (EC 4.2.1.9). Genes: ilvD (AArcS_0283, A0A897MNL2)
  (2R)-2,3-dihydroxy-3-methylbutanoate = 3-methyl-2-oxobutanoate + H2O [RHEA:24809]
  (2R,3R)-2,3-dihydroxy-3-methylpentanoate = (S)-3-methyl-2-oxopentanoate + H2O [RHEA:27694]
Step 4 of 4: branched-chain-amino-acid transaminase (EC 2.6.1.42). Genes: ilvE (AArcS_0771, A0A897MUT2)
  L-leucine + 2-oxoglutarate = 4-methyl-2-oxopentanoate + L-glutamate [RHEA:18321]
  L-valine + 2-oxoglutarate = 3-methyl-2-oxobutanoate + L-glutamate [RHEA:24813]
  L-isoleucine + 2-oxoglutarate = (S)-3-methyl-2-oxopentanoate + L-glutamate [RHEA:24801]

Not placed at a step:
Other members. Genes: ilvH (AArcS_0838, A0A897MNU3)

Pathway: L-valine biosynthesis (amino-acid biosynthesis) in Natranaeroarchaeum sulfidigenes.
